Path2Models BMID000000141089: Propanoate metabolism
Organism: Pyrobaculum neutrophilum (strain DSM 2338 / JCM 9278 / V24Sta)
9 reactions and 18 genes.
The model assigns no subsystems; reactions are grouped by the KEGG pathway of their KEGG reaction, so a group may be only a fragment of its pathway. Arrows are two-way because the pipeline did not curate directions.

reaction | equation | compartment | EC | gene rule | PMID
Acetyl-CoA:acetyl-CoA C-acetyltransferase | CoA + acetoacetyl-CoA(4-) <-> 2 acetyl-CoA(4-) | intracellular | 2.3.1.16, 2.3.1.9 | TNEU_RS01245 [Tneu_0249] or TNEU_RS06845 [Tneu_1358] | -
beta-alanine:2-oxoglutarate aminotransferase | 3-oxopropanoate + L-glutamate <-> beta-alanine zwitterion + 2-oxoglutarate | intracellular | 2.6.1.19, 2.6.1.55 | TNEU_RS03805 [Tneu_0759] | -
L-Alanine:3-oxopropanoate aminotransferase | 3-oxopropanoate + L-alanine zwitterion <-> beta-alanine zwitterion + pyruvate | intracellular | 2.6.1.18 | TNEU_RS03805 [Tneu_0759] | -
Propionyladenylate:CoA propionyltransferase | H(+) + AMP + propionyl-CoA(4-) <-> CoA + propanoyl-AMP(1-) | intracellular | 6.2.1.1, 6.2.1.17 | acs [Tneu_1843] | -
ATP:propanoate adenylyltransferase | H(+) + ATP + propionate <-> diphosphate(3-) + propanoyl-AMP(1-) | intracellular | 2.8.3.1, 6.2.1.1, 6.2.1.17 | acs [Tneu_1843] | -
Propanoyl-CoA:(acceptor) 2,3-oxidoreductase | Electron-transferring flavoprotein + propionyl-CoA(4-) <-> a reduced electron-transfer flavoprotein + acryloyl-CoA(4-) | intracellular | 1.3.8.7, 1.3.99.3 | TNEU_RS06385 [Tneu_1268] | -
2-oxobutanoate:ferredoxin 2-oxidoreductase (CoA-propanoylating) | 2 H(+) + CO(2) + 2 reduced ferredoxin + propionyl-CoA(4-) <-> CoA + 2-oxobutanoate + 2 oxidized ferredoxin | intracellular | 1.2.7.1, 1.2.7.2 | TNEU_RS00880 [Tneu_0176] or TNEU_RS00885 [Tneu_0177] or TNEU_RS00890 [Tneu_0178] or TNEU_RS00895 [Tneu_0179] or porB [Tneu_1526] or TNEU_RS07705 [Tneu_1527] or TNEU_RS07710 [Tneu_1528] or TNEU_RS07715 [Tneu_1529] or TNEU_RS09075 [Tneu_1795] or TNEU_RS09080 [Tneu_1796] or TNEU_RS09085 [Tneu_1797] | -
Succinate:CoA ligase (ADP-forming) | ADP + phosphate + succinyl-CoA(5-) <-> CoA + succinate(2-) + ATP | intracellular | 6.2.1.4, 6.2.1.5 | sucC [Tneu_1463] or sucD [Tneu_1464] | -
Succinate:CoA ligase (GDP-forming) | H(+) + CoA + succinate(2-) + GTP <-> GDP(2-) + phosphate + succinyl-CoA(5-) | intracellular | 6.2.1.4 | sucC [Tneu_1463] or sucD [Tneu_1464] | -

Genes: sucC, sucD, TNEU_RS01245, TNEU_RS06845, TNEU_RS03805, acs, TNEU_RS06385, TNEU_RS00880, TNEU_RS00885, TNEU_RS00890, TNEU_RS00895, porB, TNEU_RS07705, TNEU_RS07710, TNEU_RS07715, TNEU_RS09075, TNEU_RS09080, TNEU_RS09085